Solute transport > carrier-mediated transport > choline transporter (CHER/CTL1)
Avicennia marina, MapMan bin assignment (PLAZA 5.0)

Identifier: 24.2.25
Parent bin: Solute transport > carrier-mediated transport

Genes assigned to this bin (2):
- MSTRG.6840
- MSTRG.15221
